A KEGG organism pathway
Organism: Medicago truncatula (barrel medic) (Eukaryotes > Plants > Eudicots > Pea family)
Projected from a reference pathway through KEGG orthologs, so not all of it need apply to this organism.

Reaction sequence 1 (genes listed for only part of it)
Step 1: (9Z,12Z,15Z)-Octadecatrienoic acid => 13(S)-HPOT. (9Z,12Z,15Z)-Octadecatrienoic acid + Oxygen <=> 13(S)-HPOT (R07869, EC 1.13.11.12). Catalysed by lipoxygenase: 11424953, 11430427, 11442192, 11443018, 25491116, 25492621, 25493161, 25501722.
Step 2: 13(S)-HPOT => (9Z,15Z)-(13S)-12,13-Epoxyoctadeca-9,11,15-trienoic acid. 13(S)-HPOT <=> (9Z,15Z)-(13S)-12,13-Epoxyoctadeca-9,11,15-trienoic acid + H2O (R07863, EC 4.2.1.92). Catalysed by hydroperoxide dehydratase: 11407666, 25482089, 25482679, 25482680, 25490164.
Step 3: (9Z,15Z)-(13S)-12,13-Epoxyoctadeca-9,11,15-trienoic acid <=> (9S,13S,15Z)-12-Oxophyto-10,15-dienoate (R03402, EC 5.3.99.6). Catalysed by allene oxide cyclase: 11433162, 25492710, 25495597, 25495598, 25499834.
Step 4: (9S,13S,15Z)-12-Oxophyto-10,15-dienoate => (9S,13S,15Z)-12-Oxo-10,11-dihydrophyto-15-enoate. (9S,13S,15Z)-12-Oxo-10,11-dihydrophyto-15-enoate + NADP+ <=> (9S,13S,15Z)-12-Oxophyto-10,15-dienoate + NADPH + H+ (R03401, EC 1.3.1.42). Catalysed by 12-oxophytodienoic acid reductase: 11428923, 11441096, 11441455, 11441456, 11443465, 11444738, 25490321, 25494180.
Step 5: (9S,13S,15Z)-12-Oxo-10,11-dihydrophyto-15-enoate => OPC8-CoA. ATP + (9S,13S,15Z)-12-Oxo-10,11-dihydrophyto-15-enoate + CoA <=> AMP + Diphosphate + OPC8-CoA (R07887, EC 6.2.1.-). Catalysed by OPC-8:0 CoA ligase 1: 11445262, 25482216, 25484829.
Step 6: OPC8-CoA => trans-2-Enoyl-OPC8-CoA. OPC8-CoA + FAD <=> trans-2-Enoyl-OPC8-CoA + FADH2 (R07888, EC 1.3.3.6). Catalysed by acyl-CoA oxidase: 11407818, 11435602, 11443699, 25498770, 25501936.
Step 7: trans-2-Enoyl-OPC8-CoA => 3-Oxo-OPC8-CoA. 3-Hydroxy-OPC8-CoA <=> trans-2-Enoyl-OPC8-CoA + H2O (R07889, EC 4.2.1.17). Catalysed by enoyl-CoA hydratase/3-hydroxyacyl-CoA dehydrogenase: 11419352, 11435682, 25488097. Alternatively: 3-Hydroxy-OPC8-CoA + NAD+ <=> 3-Oxo-OPC8-CoA + NADH + H+ (R07890, EC 1.1.1.211, 1.1.1.35). Catalysed by enoyl-CoA hydratase/3-hydroxyacyl-CoA dehydrogenase: 11419352, 11435682, 25488097.
Step 8: 3-Oxo-OPC8-CoA => OPC6-CoA. OPC6-CoA + Acetyl-CoA <=> CoA + 3-Oxo-OPC8-CoA (R07891, EC 2.3.1.16). Catalysed by acetyl-CoA acyltransferase 1: 11417930, 25483109.
Step 9: OPC6-CoA => trans-2-Enoyl-OPC6-CoA. OPC6-CoA + FAD <=> trans-2-Enoyl-OPC6-CoA + FADH2 (R07892, EC 1.3.3.6). Catalysed by acyl-CoA oxidase: 11407818, 11435602, 11443699, 25498770, 25501936.
Step 10: trans-2-Enoyl-OPC6-CoA => 3-Oxo-OPC6-CoA. 3-Hydroxy-OPC6-CoA <=> trans-2-Enoyl-OPC6-CoA + H2O (R07893, EC 4.2.1.17). Catalysed by enoyl-CoA hydratase/3-hydroxyacyl-CoA dehydrogenase: 11419352, 11435682, 25488097. Alternatively: 3-Hydroxy-OPC6-CoA + NAD+ <=> 3-Oxo-OPC6-CoA + NADH + H+ (R07894, EC 1.1.1.211, 1.1.1.35). Catalysed by enoyl-CoA hydratase/3-hydroxyacyl-CoA dehydrogenase: 11419352, 11435682, 25488097.
Step 11: 3-Oxo-OPC6-CoA => OPC4-CoA. OPC4-CoA + Acetyl-CoA <=> CoA + 3-Oxo-OPC6-CoA (R07895, EC 2.3.1.16). Catalysed by acetyl-CoA acyltransferase 1: 11417930, 25483109.
Step 12: OPC4-CoA => trans-2-Enoyl-OPC4-CoA. OPC4-CoA + FAD <=> trans-2-Enoyl-OPC4-CoA + FADH2 (R07896, EC 1.3.3.6). Catalysed by acyl-CoA oxidase: 11407818, 11435602, 11443699, 25498770, 25501936.
Step 13: trans-2-Enoyl-OPC4-CoA => 3-Oxo-OPC4-CoA. 3-Hydroxy-OPC4-CoA <=> trans-2-Enoyl-OPC4-CoA + H2O (R07897, EC 4.2.1.17). Catalysed by enoyl-CoA hydratase/3-hydroxyacyl-CoA dehydrogenase: 11419352, 11435682, 25488097. Alternatively: 3-Hydroxy-OPC4-CoA + NAD+ <=> 3-Oxo-OPC4-CoA + NADH + H+ (R07898, EC 1.1.1.211, 1.1.1.35). Catalysed by enoyl-CoA hydratase/3-hydroxyacyl-CoA dehydrogenase: 11419352, 11435682, 25488097.
Step 14: 3-Oxo-OPC4-CoA => (+)-7-Isojasmonic acid CoA. (+)-7-Isojasmonic acid CoA + Acetyl-CoA <=> CoA + 3-Oxo-OPC4-CoA (R07899, EC 2.3.1.16). Catalysed by acetyl-CoA acyltransferase 1: 11417930, 25483109.
Step 15: (+)-7-Isojasmonic acid CoA => (+)-7-Isojasmonic acid. Reaction R07902. No gene is listed for this step.

Further reactions
* (9Z,12Z,15Z)-Octadecatrienoic acid => 9(S)-HPOT. (9Z,12Z,15Z)-Octadecatrienoic acid + Oxygen <=> 9(S)-HPOT (R07864, EC 1.13.11.12). Catalysed by lipoxygenase: 11424953, 11430427, 11442192, 11443018, 25491116, 25492621, 25493161, 25501722.
* 9(S)-HPOT => 9,10-EOT. 9(S)-HPOT <=> 9,10-EOT + H2O (R07865, EC 4.2.1.92). Catalysed by hydroperoxide dehydratase: 11407666, 25482089, 25482679, 25482680, 25490164.
* 9(S)-HPOT => 3,6-Nonadienal + 9-Oxononanoic acid. 9(S)-HPOT <=> 9-Oxononanoic acid + 3,6-Nonadienal (R07868). Catalysed by hydroperoxide lyase: 11414968.
* (9Z,12Z,15Z)-Octadecatrienoic acid => 2(R)-HPOT. (9Z,12Z,15Z)-Octadecatrienoic acid + Oxygen <=> 2(R)-HPOT (R12775, EC 1.13.11.92). Catalysed by fatty acid alpha-dioxygenase: 11412210, 25495214, 25495215, 25495216.
* 13(S)-HPOT => 3-Hexenal + 12-Oxo-9(Z)-dodecenoic acid. 13(S)-HPOT <=> 12-Oxo-9(Z)-dodecenoic acid + 3-Hexenal (R07870). Catalysed by hydroperoxide lyase: 11414968.
* 3-Hexenal => 3-Hexenol. 3-Hexenal + NADH + H+ <=> 3-Hexenol + NAD+ (R10783, EC 1.1.1.1). Catalysed by alcohol dehydrogenase class-P: 11411514, 11422713, 25489766.
* 9-Hydroxy-12-oxo-10(E),15(Z)-octadecadienoic acid => 9-Hydroxy-12-oxo-15(Z)-octadecenoic acid. 9-Hydroxy-12-oxo-10(E),15(Z)-octadecadienoic acid + NADPH + H+ <=> 9-Hydroxy-12-oxo-15(Z)-octadecenoic acid + NADP+ (R12141, EC 1.3.1.-). Catalysed by chloroplastic oxoene reductase: 11439824, 11443893, 120580112, 120580113, 120580114, 25491771, 25491784, 25498209.
* (-)-Jasmonic acid => Methyl jasmonate. S-Adenosyl-L-methionine + (-)-Jasmonic acid <=> S-Adenosyl-L-homocysteine + Methyl jasmonate (R05759, EC 2.1.1.141). Catalysed by jasmonate O-methyltransferase: 25482171, 25482172.
* Phosphatidylcholine => (9Z,12Z,15Z)-Octadecatrienoic acid. Phosphatidylcholine + H2O <=> 1-Acyl-sn-glycero-3-phosphocholine + (9Z,12Z,15Z)-Octadecatrienoic acid (R07859, EC 3.1.1.4). Catalysed by secretory phospholipase A2: 11436521, 11442179; TAG lipase / steryl ester hydrolase / phospholipase A2 / LPA acyltransferase: 11412275, 11414821, 25496763.
* Phosphatidylcholine => (9Z,12Z,15Z)-Octadecatrienoic acid. Phosphatidylcholine + H2O <=> 2-Acyl-sn-glycero-3-phosphocholine + (9Z,12Z,15Z)-Octadecatrienoic acid (R07860, EC 3.1.1.32). Catalysed by phospholipase A1: 11433740, 25498931; phospholipase A1: 11432969, 11445960.

Compounds on the reference map, across all species
Phosphatidylcholine; (9S,13S,15Z)-12-Oxophyto-10,15-dienoate; (9Z,15Z)-(13S)-12,13-Epoxyoctadeca-9,11,15-trienoic acid; (9S,13S,15Z)-12-Oxo-10,11-dihydrophyto-15-enoate; 13(S)-HPOT; (9Z,12Z,15Z)-Octadecatrienoic acid; (-)-Jasmonic acid; 3-Hexenol; Methyl jasmonate; Stearidonic acid; Traumatic acid; Traumatin; 3-Hexenal; 12-Oxo-9(Z)-dodecenoic acid; 13(S)-HOT; (+)-7-Isojasmonic acid; (+)-7-Isomethyljasmonate; Etherolenic acid; Colnelenic acid; 9(S)-HPOT; 9-Oxononanoic acid; 3,6-Nonadienal; 9,10-EOT; 10-OPDA; 9(S)-HOT; OPC8-CoA; trans-2-Enoyl-OPC8-CoA; 3-Oxo-OPC8-CoA; OPC6-CoA; trans-2-Enoyl-OPC6-CoA; 3-Oxo-OPC6-CoA; OPC4-CoA; trans-2-Enoyl-OPC4-CoA; 3-Oxo-OPC4-CoA; (+)-7-Isojasmonic acid CoA; 2(R)-HPOT; 2(R)-HOT; Heptadecatrienal; Norlinolenic acid; Volicitin; 17-Hydroxylinolenic acid; (3Z)-Hex-3-en-1-yl acetate; 9-Hydroxy-12-oxo-10(E),15(Z)-octadecadienoic acid; 9-Hydroxy-12-oxo-15(Z)-octadecenoic acid

Name of this pathway: alpha-Linolenic acid metabolism - Medicago truncatula (barrel medic)
KEGG pathway mtr00592
Class: Metabolism > Lipid metabolism

Modules complete in this genome
* Jasmonic acid biosynthesis (M00113)
